LOC107414457 targets
Ziziphus jujuba, PlantRegMap

Product: heat stress transcription factor B-2b
Method: promoter scan with the factor's binding motif, no further support

Genes with the motif in their promoter (424):
LOC107410965, LOC107425687, LOC107409145, LOC107420278, LOC107433799, LOC107403260, LOC107406741, LOC107428629, LOC107433054, LOC107422485, LOC107435131, LOC107432014, LOC107434036, LOC107420846, LOC107424679, LOC107410784, LOC107434581, LOC107434994, LOC107415611, LOC107420273, LOC107430177, LOC107423512, LOC107417742, LOC107422985, LOC107409126,
LOC107435310, LOC107430250, LOC107410945, LOC107428333, LOC107410644, LOC107405130, LOC107403526, LOC107407165, LOC107405406, LOC107432966, LOC107408287, LOC107411153, LOC107413928, LOC107427462, LOC107403564, LOC107425245, LOC107417520, LOC107435811, LOC107435832, LOC107424185, LOC107410882, LOC107421068, LOC107419171, LOC107431031, LOC107417982,
LOC107422292, LOC107426937, LOC107414637, LOC107408002, LOC107416938, LOC107403934, LOC107416548, LOC107409501, LOC107431619, LOC107420909, LOC107409403, LOC107406697, LOC107406711, LOC107411433, LOC107430128, LOC107405800, LOC107406243, LOC107411618, LOC107430622, LOC107431654, LOC107416249, LOC107428071, LOC107411272, LOC107409968, LOC107408351,
LOC107422293, LOC107403669, LOC107433286, LOC107406499, LOC107411435, LOC107406700, LOC107417944, LOC107423692, LOC107415087, LOC107429172, LOC107434181, LOC107411165, LOC107427458, LOC107421600, LOC107423086, LOC107431326, LOC107414220, LOC107417230, LOC107426541, LOC107404141, LOC107412226, LOC107412452, LOC107434035, LOC107427227, LOC107434398,
LOC107426193, LOC107405104, LOC107417306, LOC107406707, LOC107435156, LOC107406278, LOC107420128, LOC107420612, LOC107427927, LOC107415883, LOC107422273, LOC107418471, LOC107434029, LOC107410913, LOC107411738, LOC107416981, LOC107423384, LOC107432904, LOC107411076, LOC107406051, LOC107414248, LOC107429967, LOC107411596, LOC107425958, LOC107407584,
LOC107419514, LOC107408527, LOC107414369, LOC107415850, LOC107422312, LOC107434776, LOC107410963, LOC107415947, LOC107410733, LOC107421304, LOC107430176, LOC107432202, LOC107435064, LOC107423614, LOC107424614, LOC107435201, LOC107409877, LOC107416437, LOC107420595, LOC107426348, LOC107434734, LOC107415724, LOC107426297, LOC107412090, LOC107403440,
LOC107420067, LOC107433703, LOC107407008, LOC107434833, LOC107409911, LOC107433112, LOC107411044, LOC107417845, LOC107423842, LOC107426097, LOC107414591, LOC107417966, LOC107403982, LOC107410886, LOC107423064, LOC107427477, LOC107407121, LOC107408884, LOC107420543, LOC107403360, LOC107415081, LOC107428388, LOC107422859, LOC107405401, LOC107429166,
TRNAT-UGU, LOC107424396, LOC107412564, LOC107404368, LOC107435858, LOC107405411, LOC107423058, LOC107419052, LOC107429703, LOC107405521, LOC107422484, LOC107429508, LOC107433238, LOC107427953, LOC107426201, LOC107430516, LOC107435631, LOC107432322, LOC107416043, LOC107404968, LOC107435812, LOC107423913, LOC107403887, LOC107432970, LOC107417516,
LOC107415296, LOC107415427, LOC107419567, LOC107434539, LOC107411688, LOC107426350, LOC107410632, LOC107429814, LOC107433278, LOC107427224, LOC107417406, LOC107424193, LOC107413956, LOC107417432, LOC107427402, LOC107411864, LOC107432866, LOC107423201, LOC107416097, LOC107406749, LOC107425359, LOC107425558, LOC107434710, LOC107427403, LOC107405885,
LOC107407111, LOC107416906, LOC107429368, LOC107434315, LOC107421453, LOC107418581, LOC107420792, LOC107423875, LOC107416914, LOC107419083, LOC107428662, LOC107427731, LOC107409454, LOC107431873, LOC107428983, LOC107433304, LOC107435883, LOC107415867, LOC107411335, LOC107407869, LOC107432374, LOC107409163, LOC107428454, LOC107410933, LOC107433754,
LOC107406021, LOC107427035, LOC107435649, LOC107435224, LOC107425385, LOC107427748, LOC107422989, LOC107423437, LOC107426323, LOC107416665, LOC107422301, LOC107435661, LOC107410277, LOC107408100, LOC107426573, LOC107414868, LOC107430824, LOC107417981, LOC107433487, LOC107408325, LOC107415365, LOC107408350, LOC107424526, LOC107414260, LOC107419607,
LOC107426368, LOC107431532, LOC107410976, LOC107430271, LOC107416780, LOC107427373, LOC107410470, LOC107434888, LOC107412192, LOC107424141, LOC107412146, LOC107412549, LOC107415299, LOC107430038, LOC107431806, LOC107410942, LOC107403309, LOC107421129, LOC107426284, LOC107417375, LOC107419513, LOC107431104, LOC107417754, LOC107432457, LOC107418776,
LOC107420403, LOC107420289, LOC107410131, LOC107406192, LOC107415252, LOC107404510, LOC107418653, LOC107422290, LOC107422990, LOC107428973, LOC107415664, LOC107431597, LOC107425744, LOC107431337, LOC107411963, LOC107426096, LOC107403927, LOC107433360, LOC107418278, LOC107417364, LOC107417438, LOC107408328, LOC107410672, LOC107430505, LOC107405766,
LOC107415381, LOC107425615, LOC107421965, LOC107413415, LOC107407189, LOC107434774, LOC107426748, LOC107430341, LOC107406154, LOC107409177, LOC107431450, LOC107404373, LOC107418958, LOC107434065, LOC107431036, LOC107413732, LOC107414979, LOC107405189, LOC107424638, LOC107413273, LOC107428797, LOC107426032, LOC107412930, LOC107420058, LOC107405803,
LOC107435944, LOC107411132, LOC107432286, LOC107421099, LOC107413627, LOC107435868, LOC107432898, LOC107417653, LOC107422406, LOC107427294, LOC107428402, LOC107422302, LOC107426061, LOC107427157, LOC107411578, LOC107409083, LOC107408466, LOC107429157, LOC107427237, LOC107435740, LOC107413815, LOC107416373, LOC107431475, LOC107408289, LOC107410052,
LOC107412235, LOC107408129, LOC107410386, LOC107430933, LOC107413560, LOC107428722, LOC107432799, LOC107417075, LOC107413754, LOC107430492, LOC107422792, LOC107407386, LOC107403397, LOC107422322, LOC107429636, LOC107432996, LOC107434285, LOC107408374, LOC107418277, LOC107429870, LOC107405604, LOC107421480, LOC107412382, LOC107428841, LOC107425642,
LOC107405517, LOC107404857, LOC107418232, LOC107432262, LOC107414769, LOC107403459, LOC107432698, LOC107420529, LOC107404091, LOC107428445, LOC107432373, LOC107418426, LOC107408212, LOC107410667, LOC107435055, LOC107403577, LOC107424689, LOC107422405, LOC107416450, LOC107428192, LOC107434041, LOC107404858, LOC107410934, LOC107414588
